# Multi-process regulation > Programmed Cell Death (PCD) system > PCD regulatory protein (LSD/LOL)

Organism: Glycine max
Source: MapMan bin assignment (PLAZA 5.0)

Genes assigned to this bin (8):
LOC100306356, LOC100527656, LOC100776394, LOC100776644, LOC100780865, LOC100788563, LOC100792570, LOC100799843

Identifier: 27.2.1
Parent bin: Multi-process regulation > Programmed Cell Death (PCD) system
